Organism: Pyrrhoderma noxium. Proteins placed by automatic annotation (unreviewed entries).

Sub-pathway: acetoacetate from (S)-3-hydroxy-3-methylglutaryl-CoA
Step 1 of 1: hydroxymethylglutaryl-CoA lyase (EC 4.1.3.4). Genes: PNOK_0639700 (A0A286UE86)
  (3S)-3-hydroxy-3-methylglutaryl-CoA = acetoacetate + acetyl-CoA [RHEA:24404]

Pathway: (S)-3-hydroxy-3-methylglutaryl-CoA degradation (metabolic intermediate metabolism) in Pyrrhoderma noxium.
